EMBL GEMs Microtetraspora glauca NRRL B 3735: Alternate Carbon Metabolism
Organism: Microtetraspora glauca NRRL B 3735
93 reactions and 117 genes.
The model file names no subsystems; reactions are grouped by the subsystem or pathway that their identifiers have in BiGG, VMH, KEGG or MetaCyc, so a group may be only a fragment of its pathway.

1. S-Propane-1,2-diol facilitated transport (12PPDt)
   (S)-Propane-1,2-diol [extracellular space] <-> (S)-Propane-1,2-diol [cytosol]
   Genes: WP_030498031.1

2. 2-dehydro-D-gluconate reductase (NADH) (2DGLCNRx)
   H+ + NADH + 2-Dehydro-D-gluconate -> D-Gluconate + NAD+  (cytosol)
   Genes: WP_030492489.1

3. 5-dehydro-D-gluconate reductase (5DGLCNR), EC 1.1.1.69
   5-Dehydro-D-gluconate + H+ + NADPH <-> D-Gluconate + NADP+  (cytosol)
   Genes: WP_030492227.1 or WP_030494582.1

4. Gluconokinase (GNK), EC 2.7.1.12
   ATP + D-Gluconate -> 6-Phospho-D-gluconate + ADP + H+  (cytosol)
   Genes: WP_030494433.1

5. 2-dehydro-D-gluconate reductase (NADPH) (2DGLCNRy), EC 1.1.1.215
   H+ + NADPH + 2-Dehydro-D-gluconate -> D-Gluconate + NADP+  (cytosol)
   Genes: WP_030492489.1

6. 2hh24dd hydratase (2HH24DDH1)
   H2O + 2-Hydroxyhepta-2-4-dienedioate -> 2,4-Dihydroxyhept-2-enedioate  (cytosol)
   Genes: WP_030492934.1 or WP_030493377.1

7. 2,4-dihydroxyhept-2-ene-1,7-dioic acid aldolase (DHEDAA), EC 4.1.2.52
   2,4-Dihydroxyhept-2-enedioate -> Pyruvate + Succinic semialdehyde  (cytosol)

8. 3-hydroxycinnamate hydroxylase (3HCINNMH), EC 1.14.13.127
   3-hydroxycinnamic acid + H+ + NADH + O2 -> 2,3-dihydroxicinnamic acid + H2O + NAD+  (cytosol)
   Genes: WP_030492178.1

9. 2,3-dihydroxycinnamate 1,2-dioxygenase (DHCINDO), EC 1.13.11.16
   2,3-dihydroxicinnamic acid + O2 -> H+ + 2-hydroxy-6-ketononatrienedioate  (cytosol)

10. 2-hydroxy-6-ketononotrienedioate hydrolase (HKNTDH), EC 3.7.1.14
   H2O + 2-hydroxy-6-ketononatrienedioate -> Fumarate + H+ + 2-Oxopent-4-enoate  (cytosol)
   Genes: WP_030493387.1

11. 2-oxopent-4-enoate hydratase (OP4ENH), EC 4.2.1.80
   H2O + 2-Oxopent-4-enoate -> 4-Hydroxy-2-oxopentanoate  (cytosol)
   Genes: WP_030493377.1 or WP_030496344.1

12. 4-hydroxy-2-oxopentanoate aldolase (HOPNTAL), EC 4.1.3.39
   4-Hydroxy-2-oxopentanoate -> Acetaldehyde + Pyruvate  (cytosol)
   Genes: WP_030493379.1 or WP_051788068.1

13. Aldehyde dehydrogenase (acetaldehyde, NAD) (ALDD2x), EC 1.2.1.5
   Acetaldehyde + H2O + NAD+ -> Acetate + 2 H+ + NADH  (cytosol)
   Genes: WP_030492804.1 or WP_030495276.1 or WP_030495390.1 or WP_030495847.1 or WP_030496882.1 or (WP_030492804.1 and WP_030495276.1)

14. Aldehyde dehydrogenase (acetaldehyde, NADP) (ALDD2y), EC 1.2.1.5
   Acetaldehyde + H2O + NADP+ -> Acetate + 2 H+ + NADPH  (cytosol)
   Genes: WP_030495390.1

15. 3-(3-hydroxy-phenyl)propionate hydroxylase (3HPPPNH), EC 1.14.13.127
   3-(3-hydroxy-phenyl)propionate + H+ + NADH + O2 -> 3-(2,3-Dihydroxyphenyl)propanoate + H2O + NAD+  (cytosol)
   Genes: WP_030492178.1

16. 2,3-dihydroxypheylpropionate 1,2-dioxygenase (HPPPNDO), EC 1.13.11.16
   3-(2,3-Dihydroxyphenyl)propanoate + O2 -> H+ + 2-Hydroxy-6-oxonona-2,4-diene-1,9-dioate  (cytosol)

17. 2-hydroxy-6-ketonona-2,4-dienedioic acid hydrolase (HKNDDH), EC 3.7.1.14
   H2O + 2-Hydroxy-6-oxonona-2,4-diene-1,9-dioate -> H+ + 2-Oxopent-4-enoate + Succinate  (cytosol)
   Genes: WP_030493387.1

18. Arbutin 6-phosphate glucohydrolase (AB6PGH), EC 3.2.1.86
   Arbutin 6-phosphate + H2O -> D-Glucose 6-phosphate + Hydroquinone  (cytosol)
   Genes: WP_030494026.1 or WP_030497004.1

19. Phosphoglucomutase (PGMT), EC 5.4.2.5
   D-Glucose 1-phosphate <-> D-Glucose 6-phosphate  (cytosol)
   Genes: WP_030495135.1 or WP_030496247.1 or WP_081959454.1

20. Alpha,alpha-trehalose-phosphate synthase (UDP-forming) (TRE6PS), EC 2.4.1.15
   D-Glucose 6-phosphate + UDPglucose -> H+ + Alpha,alpha'-Trehalose 6-phosphate + UDP  (cytosol)
   Genes: WP_030498272.1

21. Trehalose-phosphatase (TRE6PP), EC 3.1.3.12
   H2O + Alpha,alpha'-Trehalose 6-phosphate -> Phosphate + Trehalose  (cytosol)
   Genes: WP_030495599.1 or (WP_030493137.1 and WP_030495599.1)

22. Maltose trehalose isomerase (MTI), EC 5.4.99.16
   Trehalose <-> Maltose  (cytosol)
   Genes: WP_030492545.1 or WP_030492546.1

23. Amylomaltase (maltotriose) (AMALT1), EC 2.4.1.25
   Maltose + Maltotriose -> D-Glucose + Maltotetraose  (cytosol)
   Genes: WP_030494035.1

24. Xylose isomerase (XYLI2), EC 5.3.1.5
   D-Glucose <-> D-Fructose  (cytosol)
   Genes: WP_030497355.1

25. Hexokinase (D-fructose:ATP) (HEX7), EC 2.7.1.4
   ATP + D-Fructose -> ADP + D-Fructose 6-phosphate + H+  (cytosol)
   Genes: WP_030493641.1 or WP_030494969.1

26. Mannose-6-phosphate isomerase (MAN6PI), EC 5.3.1.8
   D-Mannose 6-phosphate <-> D-Fructose 6-phosphate  (cytosol)
   Genes: WP_030492463.1 or WP_030497955.1

27. Amylomaltase (maltotetraose) (AMALT2), EC 2.4.1.25
   Maltose + Maltotetraose -> D-Glucose + Maltopentaose  (cytosol)
   Genes: WP_030494035.1

28. Amylomaltase (maltopentaose) (AMALT3), EC 2.4.1.25
   Maltose + Maltopentaose -> D-Glucose + Maltohexaose  (cytosol)
   Genes: WP_030494035.1

29. Amylomaltase (maltohexaose) (AMALT4), EC 2.4.1.25
   Maltose + Maltohexaose -> D-Glucose + Maltoheptaose  (cytosol)
   Genes: WP_030494035.1

30. Maltooligosyltrehalose synthase (maltopentaose) (MOTS2)
   Maltopentaose -> Maltotriosyltrehalose  (cytosol)

31. Maltooligosyltrehalose trehalohydrolase (maltotriosyltrehalose) (MOTH2)
   H2O + Maltotriosyltrehalose -> Maltotriose + Trehalose  (cytosol)

32. N-acetylmuramate 6-phosphate hydrolase (ACM6PH), EC 4.2.1.126
   N-acetylmuramate 6-phosphate + H2O -> N-Acetyl-D-glucosamine 6-phosphate + D-Lactate  (cytosol)
   Genes: WP_030498255.1

33. N-acetylglucosamine-6-phosphate deacetylase (AGDC), EC 3.5.1.25
   N-Acetyl-D-glucosamine 6-phosphate + H2O -> Acetate + D-Glucosamine 6-phosphate  (cytosol)
   Genes: WP_030495595.1 or WP_030496178.1

34. Glucosamine-6-phosphate deaminase (G6PDA), EC 3.5.99.6
   D-Glucosamine 6-phosphate + H2O -> D-Fructose 6-phosphate + Ammonium  (cytosol)
   Genes: WP_030492705.1 or WP_030497770.1

35. Alcohol dehydrogenase (glycerol) (ALCD19), EC 1.1.1.72
   D-Glyceraldehyde + H+ + NADH <-> Glycerol + NAD+  (cytosol)
   Genes: WP_030494460.1 or WP_030494855.1

36. Glycerol kinase (GLYK), EC 2.7.1.30
   ATP + Glycerol -> ADP + Glycerol 3-phosphate + H+  (cytosol)
   Genes: WP_030494411.1 or WP_030497897.1

37. Aldehyde dehydrogenase (phenylacetaldehyde, NAD) (ALDD19xr), EC 1.2.1.5
   H2O + NAD+ + Phenylacetaldehyde <-> 2 H+ + NADH + Phenylacetic acid  (cytosol)
   Genes: WP_036414550.1

38. Phenylacetate-CoA ligase (PACCOAL), EC 6.2.1.30
   ATP + CoA + Phenylacetic acid -> AMP + Phenylacetyl-CoA + Diphosphate  (cytosol)
   Genes: WP_030494996.1

39. Ring 1,2-phenylacetyl-CoA epoxidase (NADPH) (PACCOAE)
   H+ + NADPH + O2 + Phenylacetyl-CoA -> H2O + NADP+ + Ring 1,2-epoxyphenylacetyl-CoA  (cytosol)
   Genes: WP_030493719.1 and WP_030493720.1 and WP_030493721.1 and WP_030493722.1 and WP_030493723.1

40. Ring 1,2-epoxyphenylacetyl-CoA isomerase (oxepin-CoA forming) (REPHACCOAI)
   Ring 1,2-epoxyphenylacetyl-CoA <-> 2-oxepin-2(3H)-ylideneacetyl-CoA  (cytosol)
   Genes: WP_030496003.1

41. Oxepin-CoA hydrolase/ 3-oxo-5,6-dehydrosuberyl-CoA semialdehyde dehydrogenase (NADP+) (OXCOAHDH)
   2-oxepin-2(3H)-ylideneacetyl-CoA + 2 H2O + NADP+ -> 3-oxo-5,6-dehydrosuberyl-CoA + 2 H+ + NADPH  (cytosol)

42. 3-oxo-5,6-dehydrosuberyl-CoA thiolase (OXDHCOAT), EC 2.3.1.223
   3-oxo-5,6-dehydrosuberyl-CoA + CoA -> 2,3-dehydroadipyl-CoA + Acetyl-CoA  (cytosol)
   Genes: WP_030496003.1 and WP_030496196.1

43. 2,3-dehydroadipyl-CoA hydratase (DHACOAH), EC 4.2.1.17
   2,3-dehydroadipyl-CoA + H2O <-> (3S)-3-Hydroxyadipyl-CoA  (cytosol)
   Genes: WP_030494621.1 or WP_030494985.1

44. 3-hydroxyadipyl-CoA dehydrogenase (NAD+) (HADPCOADH3), EC 1.1.1.35
   (3S)-3-Hydroxyadipyl-CoA + NAD+ <-> H+ + NADH + 3-Oxoadipyl-CoA  (cytosol)

45. Aldehyde dehydrogenase (propanal, NADP) (ALDD3y)
   H2O + NADP+ + Propanal -> 2 H+ + NADPH + Propionate (n-C3:0)  (cytosol)
   Genes: WP_030495390.1

46. Propionate kinase (PPAKr), EC 2.7.2.15
   ADP + Propanoyl phosphate <-> ATP + Propionate (n-C3:0)  (cytosol)
   Genes: WP_030492556.1 or WP_030495599.1

47. Aldehyde dehydrogenase (butanal, NAD) (ALDD4)
   Butanal + H2O + NAD+ -> Butyrate (n-C4:0) + 2 H+ + NADH  (cytosol)
   Genes: WP_030495847.1 or WP_030496882.1

48. Allantoate amidohydrolase (ALLTAMH), EC 3.5.3.9
   Allantoate + 2 H+ + 2 H2O -> CO2 + 2 Ammonium + (-)-Ureidoglycolate  (cytosol)
   Genes: WP_030496728.1

49. L-arabinose isomerase (ARAI), EC 5.3.1.4
   L-Arabinose <-> L-Ribulose  (cytosol)
   Genes: WP_030498246.1

50. L-ribulokinase (L-ribulose) (RBK_L1), EC 2.7.1.16
   ATP + L-Ribulose -> ADP + H+ + L-Ribulose 5-phosphate  (cytosol)
   Genes: WP_081959692.1

51. L-ribulose-phosphate 4-epimerase (RBP4E), EC 5.1.3.4
   L-Ribulose 5-phosphate <-> D-Xylulose 5-phosphate  (cytosol)
   Genes: WP_036416624.1

52. Arginine deiminase (ARGDr), EC 3.5.3.6
   L-Arginine + H2O -> L-Citrulline + Ammonium  (cytosol)
   Genes: WP_030494656.1 or WP_030498122.1 or WP_081959293.1

53. L-ascorbate 6-phosphate lactonase (ASCBPL), EC 3.1.1.-
   L-ascorbate-6-phosphate + H2O -> 3-keto-L-gulonate-6-phosphate + H+  (cytosol)
   Genes: WP_051787978.1

54. 3-keto-L-gulonate 6-phosphate decarboxylase (KG6PDC), EC 4.1.1.85
   3-keto-L-gulonate-6-phosphate + H+ -> CO2 + L-Xylulose 5-phosphate  (cytosol)

55. L-xylulose 5-phosphate 3-epimerase (X5PL3E), EC 5.1.3.22
   L-Xylulose 5-phosphate -> L-Ribulose 5-phosphate  (cytosol)
   Genes: WP_036413830.1 or WP_036416624.1

56. 6-phospho-beta-glucosidase (BGLA1)
   H2O + 6pgg c -> D-Glucose 6-phosphate + D-Glucose  (cytosol)
   Genes: WP_030494026.1 or WP_030497004.1

57. 3,5-cyclic-nucleotide phosphodiesterase (CDGUNPD)
   H2O + Cyclic diguanosine monophosphate -> H+ + 5-Phosphoguanylyl(3->5)guanosine  (cytosol)
   Genes: WP_030492503.1 or WP_030493183.1 or WP_030493912.1 or WP_030495030.1 or WP_030496219.1 or WP_051787418.1 or WP_081958926.1

58. Cytidine hydrolase (CYTDH), EC 3.2.2.8
   Cytidine + H2O -> Cytosine + D-Ribose  (cytosol)
   Genes: WP_030497873.1

59. Ribokinase (RBK), EC 2.7.1.15
   ATP + D-Ribose -> ADP + H+ + Alpha-D-Ribose 5-phosphate  (cytosol)
   Genes: WP_030492876.1 or WP_030492936.1

60. Diacetylchitobiose-6-phosphate hydrolase (DC6PH)
   Diacetylchitobiose-6-phosphate + H2O -> N-Acetyl-D-glucosamine + N-Acetyl-D-glucosamine 6-phosphate  (cytosol)
   Genes: WP_030495616.1

61. 2-dehydro-3-deoxygluconokinase (DDGLK), EC 2.7.1.45
   2-Dehydro-3-deoxy-D-gluconate + ATP -> 2-Dehydro-3-deoxy-D-gluconate 6-phosphate + ADP + H+  (cytosol)
   Genes: WP_030498181.1

62. Deoxyribokinase (DRBK), EC 2.7.1.15
   ATP + Deoxyribose -> 2-Deoxy-D-ribose 5-phosphate + ADP + H+  (cytosol)
   Genes: WP_030492876.1 or WP_030492936.1

63. Deoxyribose-phosphate aldolase (DRPA), EC 4.1.2.4
   2-Deoxy-D-ribose 5-phosphate -> Acetaldehyde + Glyceraldehyde 3-phosphate  (cytosol)
   Genes: WP_030496883.1

64. D(-)-tartrate dehydratase (DTARTD), EC 4.2.1.81
   D-tartrate -> H2O + Oxaloacetate  (cytosol)
   Genes: WP_030498157.1

65. Fructose-1-phosphate kinase (FRUK), EC 2.7.1.56
   ATP + D-Fructose 1-phosphate -> ADP + D-Fructose 1,6-bisphosphate + H+  (cytosol)
   Genes: WP_030494774.1 or WP_030495594.1

66. Hydroxypyruvate isomerase (HPYRI), EC 5.3.1.22
   Hydroxypyruvate <-> 2-Hydroxy-3-oxopropanoate  (cytosol)
   Genes: WP_030496407.1

67. Tartronate semialdehyde reductase (TRSARr), EC 1.1.1.60
   2-Hydroxy-3-oxopropanoate + H+ + NADH <-> (R)-Glycerate + NAD+  (cytosol)
   Genes: WP_030496406.1

68. Hydroxypyruvate reductase (NADH) (HPYRRx), EC 1.1.1.81
   H+ + Hydroxypyruvate + NADH -> (R)-Glycerate + NAD+  (cytosol)
   Genes: WP_030492489.1 or WP_030497589.1 or WP_036415460.1

69. Hydroxypyruvate reductase (NADPH) (HPYRRy), EC 1.1.1.81
   H+ + Hydroxypyruvate + NADPH -> (R)-Glycerate + NADP+  (cytosol)
   Genes: WP_030492489.1

70. Ketoinositol reductase (INOSR)
   Myo-Inositol + NADP+ <-> H+ + NADPH + 2-Inosose  (cytosol)
   Genes: WP_030492353.1 or WP_051787506.1

71. B-galactosidase (LACZ), EC 3.2.1.23
   H2O + Lactose -> D-Galactose + D-Glucose  (cytosol)
   Genes: WP_030497360.1

72. Galactokinase (GALKr), EC 2.7.1.6
   ATP + D-Galactose <-> ADP + Alpha-D-Galactose 1-phosphate + H+  (cytosol)
   Genes: WP_030494709.1

73. B-galactosidase (LACZpp), EC 3.2.1.23
   H2O + Lactose -> D-Galactose + D-Glucose  (periplasm)
   Genes: WP_081958978.1

74. Lactaldehyde dehydrogenase (LCADi), EC 1.2.1.22
   H2O + L-Lactaldehyde + NAD+ -> 2 H+ + L-Lactate + NADH  (cytosol)
   Genes: WP_030492804.1 or WP_030494855.1 or WP_030495390.1 or WP_030495847.1 or WP_030496882.1

75. Methylmalonyl-CoA mutase (MMM)
   Succinyl-CoA -> (S)-Methylmalonyl-CoA  (cytosol)
   Genes: WP_030497084.1

76. Methylmalonyl-CoA epimerase (MME), EC 5.1.99.1
   (R)-Methylmalonyl-CoA <-> (S)-Methylmalonyl-CoA  (cytosol)
   Genes: WP_030492583.1 or WP_030495638.1

77. Methylmalonyl-CoA mutase (MMM2), EC 5.4.99.2
   Succinyl-CoA -> (R)-Methylmalonyl-CoA  (cytosol)
   Genes: WP_030496866.1 or WP_030497084.1 or (WP_030494332.1 and WP_030496844.1)

78. 2-Oxobutanoate formate lyase (OBTFL), EC 2.3.1.54
   2-Oxobutanoate + CoA -> Formate + Propanoyl-CoA  (cytosol)
   Genes: WP_030494766.1 or (WP_030493122.1 and WP_030494766.1)

79. Formyl-CoA Transferase (FORCT), EC 2.8.3.16
   Formyl-CoA + Oxalate <-> Formate + Oxalyl-CoA  (cytosol)
   Genes: WP_030492937.1 or WP_081959651.1

80. Oxalyl-CoA decarboxylase (OXCDC), EC 4.1.1.8
   H+ + Oxalyl-CoA -> CO2 + Formyl-CoA  (cytosol)

81. Phosphate acetyltransferase (PTA2), EC 2.3.1.8
   Phosphate + Propanoyl-CoA -> CoA + Propanoyl phosphate  (cytosol)

82. Phosphoglycolate phosphatase (PGLYCP), EC 3.1.3.18
   2-Phosphoglycolate + H2O -> Glycolate + Phosphate  (cytosol)
   Genes: WP_030494407.1 or WP_030495244.1 or WP_030497024.1 or WP_051788429.1

83. Glycolate oxidase (GLYCTO2)
   Glycolate + Ubiquinone-8 -> Glyoxylate + Ubiquinol-8  (cytosol)
   Genes: WP_030496886.1

84. Glycolate oxidase (GLYCTO3)
   Glycolate + Menaquinone 8 -> Glyoxylate + Menaquinol 8  (cytosol)
   Genes: WP_030496886.1

85. Glycolate oxidase (GLYCTO4)
   2-Demethylmenaquinone 8 + Glycolate -> 2-Demethylmenaquinol 8 + Glyoxylate  (cytosol)
   Genes: WP_030496886.1

86. Phosphomannomutase (PMANM), EC 5.4.2.8
   D-Mannose 1-phosphate <-> D-Mannose 6-phosphate  (cytosol)
   Genes: WP_030492463.1 or WP_030494274.1 or WP_030497173.1 or WP_030497952.1

87. Mannose 6-phosphate phosphatase (MN6PP)
   H2O + D-Mannose 6-phosphate -> D-Mannose + Phosphate  (cytosol)
   Genes: WP_030494549.1

88. Hexokinase (D-mannose:ATP) (HEX4), EC 2.7.1.7
   ATP + D-Mannose -> ADP + H+ + D-Mannose 6-phosphate  (cytosol)
   Genes: WP_030493641.1

89. UDPglucose 4-epimerase (UDPG4E), EC 5.1.3.2
   UDPglucose <-> UDPgalactose  (cytosol)
   Genes: WP_030492400.1 or WP_030492404.1 or WP_030494710.1 or WP_030495931.1 or WP_030498036.1 or WP_030498059.1 or WP_030498716.1 or WP_036414971.1

90. Uridine hydrolase (URIH), EC 3.2.2.3
   H2O + Uridine -> D-Ribose + Uracil  (cytosol)
   Genes: WP_030497873.1

91. 3-methyl-2-oxopentanoate dehydrogenase (ferredoxin) (VOR3b)
   (S)-3-Methyl-2-oxopentanoate + CoA + Ferredoxin (oxidized form 4:2) <-> CO2 + H+ + 2-Methylbutanoyl-CoA + Ferredoxin (reduced form 4:2)  (cytosol)

92. Xylose isomerase (XYLI1), EC 5.3.1.5
   D-Xylose <-> D-Xylulose  (cytosol)
   Genes: WP_030497355.1

93. Xylulokinase (XYLK), EC 2.7.1.17
   ATP + D-Xylulose -> ADP + H+ + D-Xylulose 5-phosphate  (cytosol)
   Genes: WP_030497354.1 or WP_030498022.1